# Vancomycin resistance - Xenorhabdus budapestensis
KEGG pathway xbu01502
Organism: Xenorhabdus budapestensis (Prokaryotes > Bacteria > Enterobacteria > Xenorhabdus)
The steps and any description are KEGG's general ones. This genome's genes are matched to them by orthology.
Class: Human Diseases > Drug resistance: antimicrobial

[Genes]
HGO23_15585: D-alanine--D-alanine ligase [K01921; EC 6.3.2.4]
alr (HGO23_04735): alanine racemase [K01775; EC 5.1.1.1]
alr (HGO23_09475): alanine racemase [K01775; EC 5.1.1.1]
murF (HGO23_15555): UDP-N-acetylmuramoyl-tripeptide--D-alanyl-D-alanine ligase [K01929; EC 6.3.2.10]
mraY (HGO23_15560): phospho-N-acetylmuramoyl-pentapeptide-transferase [K01000; EC 2.7.8.13]
murG (HGO23_15575): undecaprenyldiphospho-muramoylpentapeptide beta-N-acetylglucosaminyltransferase [K02563; EC 2.4.1.227]
